# Carbohydrate metabolism > oxidative pentose phosphate pathway

Organism: Carica papaya
Source: MapMan bin assignment (PLAZA 5.0)

Carbohydrate metabolism > oxidative pentose phosphate pathway > oxidative phase (9):
Cpa.g.sc70.14, Cpa.g.sc48.205, Cpa.g.sc1.149, Cpa.g.sc36.1, Cpa.g.sc99.51, Cpa.g.sc130.39, Cpa.g.sc122.20, Cpa.g.sc211.24, Cpa.g.sc3.135

Carbohydrate metabolism > oxidative pentose phosphate pathway > non-oxidative phase (7):
- Cpa.g.sc38.67
- Cpa.g.sc18.104
- Cpa.g.sc171.31
- Cpa.g.sc117.78
- Cpa.g.sc2215.1
- Cpa.g.sc65.113
- Cpa.g.sc3.290

Identifier: 3.9
Parent bin: Carbohydrate metabolism
Child terms with annotated genes: Carbohydrate metabolism > oxidative pentose phosphate pathway > oxidative phase (9); Carbohydrate metabolism > oxidative pentose phosphate pathway > non-oxidative phase (7)
